Aminopropylcadaverine Biosynthesis (SMP0469423)

Organism: Bacteroides massiliensis
Category: Metabolite Pathway / Metabolic
Propagated by homology from SMP0002053

Description
Aminopropylcadaverine, a polyamine, is the final product of aminopropylcadaverine biosynthesis pathway. Polyamines are involved in protein synthesis, DNA and RNA related processes, as well as the facilitation of cell stress resistance and membrane integrity; therefore polyamines are essential for cell growth. In this pathway, L-lysine is produced by lysine biosynthesis, then lysine decarboxylase will convert L-lysine into cadaverine. In the final step, spermidine synthase will catalyze cadaverine and decarboxy-SAM to aminopropylcadaverine as well as 5'-Methylthioadenosine.

Compounds and other labels in the diagram
5'-Methylthioadenosine; Aminopropylcadaverine; Cadaverine; Carbon dioxide; Decarboxy-SAM; Hydrogen Ion; L-Lysine